# Pantothenate and CoA biosynthesis - Diaphorobacter limosus
KEGG pathway dls00770
Organism: Diaphorobacter limosus (Prokaryotes > Bacteria > Betaproteobacteria > Diaphorobacter)
The steps and any description are KEGG's general ones. This genome's genes are matched to them by orthology.
Class: Metabolism > Metabolism of cofactors and vitamins

[Coenzyme A biosynthesis, pantothenate => CoA (module M00120, complete in this genome)]
1. Pantothenate => D-4'-Phosphopantothenate. ATP + Pantothenate <=> ADP + D-4'-Phosphopantothenate (R03018, EC 2.7.1.33). Catalysed by type III pantothenate kinase: P4826_15690.
2. D-4'-Phosphopantothenate => (R)-4'-Phosphopantothenoyl-L-cysteine. CTP + D-4'-Phosphopantothenate + L-Cysteine <=> CMP + Diphosphate + (R)-4'-Phosphopantothenoyl-L-cysteine (R04231, EC 6.3.2.5). Catalysed by phosphopantothenoylcysteine decarboxylase / phosphopantothenate---cysteine ligase: coaBC (P4826_17835).
3. (R)-4'-Phosphopantothenoyl-L-cysteine => Pantetheine 4'-phosphate. (R)-4'-Phosphopantothenoyl-L-cysteine <=> Pantetheine 4'-phosphate + CO2 (R03269, EC 4.1.1.36). Catalysed by phosphopantothenoylcysteine decarboxylase / phosphopantothenate---cysteine ligase: coaBC.
4. Pantetheine 4'-phosphate <=> Dephospho-CoA. ATP + Pantetheine 4'-phosphate <=> Diphosphate + Dephospho-CoA (R03035, EC 2.7.7.3). Catalysed by pantetheine-phosphate adenylyltransferase: coaD (P4826_08710).
5. Dephospho-CoA => CoA. ATP + Dephospho-CoA <=> ADP + CoA (R00130, EC 2.7.1.24). Catalysed by dephospho-CoA kinase: coaE (P4826_16900).

[Pantothenate biosynthesis, valine/L-aspartate => pantothenate (module M00119, partly present)]
1. L-Valine <=> 3-Methyl-2-oxobutanoic acid. L-Valine + 2-Oxoglutarate <=> 3-Methyl-2-oxobutanoic acid + L-Glutamate (R01214, EC 2.6.1.42). Catalysed by branched-chain amino acid aminotransferase: P4826_11705.
2. 3-Methyl-2-oxobutanoic acid => 2-Dehydropantoate. 5,10-Methylenetetrahydrofolate + 3-Methyl-2-oxobutanoic acid + H2O <=> Tetrahydrofolate + 2-Dehydropantoate (R01226, EC 2.1.2.11). Catalysed by 3-methyl-2-oxobutanoate hydroxymethyltransferase: panB (P4826_08435).
3. 2-Dehydropantoate <=> (R)-Pantoate. (R)-Pantoate + NADP+ <=> 2-Dehydropantoate + NADPH + H+ (R02472, EC 1.1.1.169). Catalysed by 2-dehydropantoate 2-reductase: P4826_19315.
4. New starting compound: L-Aspartate => beta-Alanine. Reaction R00489. No gene is listed for this step.
5. (R)-Pantoate + beta-Alanine => Pantothenate. ATP + (R)-Pantoate + beta-Alanine <=> AMP + Diphosphate + Pantothenate (R02473, EC 6.3.2.1). Catalysed by pantoate--beta-alanine ligase: panC (P4826_08440).

[Further reactions]
* 3-Aminopropanal => beta-Alanine. 3-Aminopropanal + NAD+ + H2O <=> beta-Alanine + NADH + H+ (R00904, EC 1.2.1.3). Catalysed by aldehyde dehydrogenase (NAD+): P4826_05330.
* CoA + Apo-[acyl-carrier protein] => Acyl-carrier protein + Adenosine 3',5'-bisphosphate. CoA + Apo-[acyl-carrier protein] <=> Adenosine 3',5'-bisphosphate + Acyl-carrier protein (R01625, EC 2.7.8.7, 2.7.8.-). Catalysed by holo-[acyl-carrier protein] synthase: acpS (P4826_19055); 4'-phosphopantetheinyl transferase: P4826_11835.
* Pyruvate => (S)-2-Acetolactate. (S)-2-Acetolactate + CO2 <=> 2 Pyruvate (R00226, EC 2.2.1.6). Catalysed by acetolactate synthase I/II/III large subunit: P4826_02515, P4826_05255, P4826_15485; acetolactate synthase I/III small subunit: ilvN (P4826_05250).
* (S)-2-Acetolactate => (R)-2,3-Dihydroxy-3-methylbutanoate. (R)-2,3-Dihydroxy-3-methylbutanoate + NADP+ <=> (S)-2-Acetolactate + NADPH + H+ (R04439, EC 1.1.1.86). Catalysed by ketol-acid reductoisomerase: ilvC (P4826_05245).
* (R)-2,3-Dihydroxy-3-methylbutanoate => 3-Methyl-2-oxobutanoic acid. (R)-2,3-Dihydroxy-3-methylbutanoate <=> 3-Methyl-2-oxobutanoic acid + H2O (R04441, EC 4.2.1.9). Catalysed by dihydroxy-acid dehydratase: ilvD (P4826_18225), ilvD (P4826_18230).
* 3-Ureidopropionate => beta-Alanine. 3-Ureidopropionate + H2O <=> beta-Alanine + CO2 + Ammonia (R00905, EC 3.5.1.6). Catalysed by beta-ureidopropionase / N-carbamoyl-L-amino-acid hydrolase: uraD (P4826_07325), P4826_13295.
* Pantetheine => Pantetheine 4'-phosphate. ATP + Pantetheine <=> ADP + Pantetheine 4'-phosphate (R02971, EC 2.7.1.33). Catalysed by type III pantothenate kinase: P4826_15690.
* N-((R)-Pantothenoyl)-L-cysteine => (R)-4'-Phosphopantothenoyl-L-cysteine. ATP + N-((R)-Pantothenoyl)-L-cysteine <=> ADP + (R)-4'-Phosphopantothenoyl-L-cysteine (R04391, EC 2.7.1.33). Catalysed by type III pantothenate kinase: P4826_15690.

[Modules complete in this genome]
* Valine/isoleucine biosynthesis, pyruvate => valine / 2-oxobutanoate => isoleucine (M00019)
* Coenzyme A biosynthesis, pantothenate => CoA (M00120)
